Organism: Arachis duranensis
Source: PlantRegMap
Method: promoter scan with the factor's binding motif, no further support

Genes with the motif in their promoter (384):
Aradu.00UQF, Aradu.06JB2, Aradu.09ITS, Aradu.0AU5N, Aradu.0D3LU, Aradu.0DD7X, Aradu.0G5T2, Aradu.0HV8G, Aradu.0P96E, Aradu.0TE6L, Aradu.0U1AX, Aradu.0UW5N, Aradu.0V2J5, Aradu.0VF1H, Aradu.10WQW, Aradu.12W4A, Aradu.17X94, Aradu.18HSN, Aradu.1A2XY, Aradu.1EI01, Aradu.1F1XW, Aradu.1FU4X, Aradu.1J03U, Aradu.1JL34, Aradu.1QN19,
Aradu.1R1PL, Aradu.22BDB, Aradu.25PCJ, Aradu.26E0V, Aradu.271A7, Aradu.27E5Y, Aradu.2DJ88, Aradu.2IG96, Aradu.2S9C5, Aradu.31FSG, Aradu.31U15, Aradu.33RZ4, Aradu.39CB1, Aradu.3IY7B, Aradu.3J1QV, Aradu.3N53I, Aradu.3P3NQ, Aradu.40MHT, Aradu.43DQ3, Aradu.46UHL, Aradu.492LT, Aradu.4CG4P, Aradu.4DR9N, Aradu.4G8YD, Aradu.4I5UW,
Aradu.4S3PG, Aradu.51RKG, Aradu.51ZPC, Aradu.577TS, Aradu.5849B, Aradu.589ZQ, Aradu.58XTX, Aradu.5E9IQ, Aradu.5H0AD, Aradu.5HP2Z, Aradu.5U3QZ, Aradu.5VE5E, Aradu.5XE7I, Aradu.5Y5EN, Aradu.62DXS, Aradu.63JPN, Aradu.64KRI, Aradu.652QS, Aradu.65VNI, Aradu.69EQZ, Aradu.6H8YD, Aradu.6M3ZG, Aradu.6XW0F, Aradu.6ZQ97, Aradu.72UR5,
Aradu.7673S, Aradu.76QAQ, Aradu.78S07, Aradu.79GCM, Aradu.79T48, Aradu.7GJ4M, Aradu.7H2PW, Aradu.7LQ2A, Aradu.7M2YR, Aradu.7P0FE, Aradu.7R11S, Aradu.7ZE2Y, Aradu.81PG7, Aradu.8C9S8, Aradu.8H61H, Aradu.8ND6Y, Aradu.8V0H9, Aradu.911BS, Aradu.91PLW, Aradu.923VQ, Aradu.93G71, Aradu.95XQH, Aradu.9645F, Aradu.9AX0N, Aradu.9E084,
Aradu.9GI1K, Aradu.9H2VQ, Aradu.9I6MT, Aradu.9Q8NZ, Aradu.9VJ16, Aradu.9Y73U, Aradu.9Z1LJ, Aradu.A1WU6, Aradu.A3TK2, Aradu.A3ZZ1, Aradu.A6XWH, Aradu.A7EVZ, Aradu.AA5P6, Aradu.AF61Z, Aradu.AJ8PW, Aradu.AM9MC, Aradu.AP99D, Aradu.AU0X2, Aradu.B16XA, Aradu.B5BYV, Aradu.B6367, Aradu.B89EL, Aradu.B8V9A, Aradu.B9U3D, Aradu.BC16K,
Aradu.BG1SG, Aradu.BIB28, Aradu.BJ6H4, Aradu.BR5IL, Aradu.BS2NH, Aradu.C02C1, Aradu.C18AL, Aradu.C21ZX, Aradu.C5MKC, Aradu.C5TRQ, Aradu.C70ST, Aradu.C8KRG, Aradu.CDS8R, Aradu.CE2Z4, Aradu.CSL6S, Aradu.CSN5D, Aradu.CVY31, Aradu.CW5A3, Aradu.CX2VY, Aradu.CX8YW, Aradu.CXZ9C, Aradu.CZP85, Aradu.D0I1J, Aradu.D1G1F, Aradu.D1J7S,
Aradu.D2EQL, Aradu.D3A4D, Aradu.D4TC3, Aradu.D8AV4, Aradu.D8YGQ, Aradu.D93D9, Aradu.D98VJ, Aradu.DB2HS, Aradu.DG95I, Aradu.DI3FC, Aradu.DQ9AW, Aradu.E0AZS, Aradu.E0QTY, Aradu.E101D, Aradu.E1IHW, Aradu.E2TQA, Aradu.E6XL1, Aradu.E721V, Aradu.E79CC, Aradu.EI4LZ, Aradu.EKK5E, Aradu.EWL0R, Aradu.EY6X5, Aradu.EYN6M, Aradu.F0EGY,
Aradu.F2B57, Aradu.F2DYX, Aradu.F2X7L, Aradu.F52UG, Aradu.F6V56, Aradu.F79GF, Aradu.F91PV, Aradu.F97AX, Aradu.F9KJM, Aradu.F9MPR, Aradu.FT4US, Aradu.FX47V, Aradu.G1GW1, Aradu.G3ATR, Aradu.G5F0C, Aradu.G5PJM, Aradu.G6HPF, Aradu.G7CKS, Aradu.G7F8E, Aradu.G8NNY, Aradu.GAH93, Aradu.GJY15, Aradu.GM6DV, Aradu.GNQ9T, Aradu.GNT8N,
Aradu.GNV5R, Aradu.GWU2F, Aradu.H129B, Aradu.H15D7, Aradu.H324N, Aradu.H7CI5, Aradu.H83ZS, Aradu.H8LG3, Aradu.HD3ZK, Aradu.HG7ZI, Aradu.HGJ4G, Aradu.HQ5WT, Aradu.HU3I3, Aradu.HV63T, Aradu.HX9PW, Aradu.I72AU, Aradu.I7J6R, Aradu.I83P6, Aradu.ICY54, Aradu.IH9L0, Aradu.IL8K4, Aradu.IMH4B, Aradu.IQ69H, Aradu.ITC2N, Aradu.IV48P,
Aradu.IVG3B, Aradu.J038T, Aradu.J090Y, Aradu.J3U5D, Aradu.J3Z3Y, Aradu.J5Q2W, Aradu.JAX7N, Aradu.JD42A, Aradu.JE5GN, Aradu.JM7KB, Aradu.JT3Z0, Aradu.JT5MG, Aradu.JV3SI, Aradu.JY8JV, Aradu.K3CEF, Aradu.K82D6, Aradu.K9JBW, Aradu.KPM09, Aradu.KY9J6, Aradu.L0TKE, Aradu.L1T06, Aradu.L2BKM, Aradu.L5GQQ, Aradu.L85BJ, Aradu.L88EX,
Aradu.L8UPC, Aradu.LA8W4, Aradu.LCM6X, Aradu.LVP8M, Aradu.M0M9X, Aradu.M0ZSR, Aradu.M140C, Aradu.M4LWP, Aradu.M756A, Aradu.M85IQ, Aradu.MB22Q, Aradu.MEI7N, Aradu.MUX41, Aradu.MZB3N, Aradu.N52J2, Aradu.N5GUP, Aradu.N6BH1, Aradu.N7UWQ, Aradu.N8ZQI, Aradu.N9I5U, Aradu.NC5RM, Aradu.ND3NM, Aradu.NH9RG, Aradu.NJA0Y, Aradu.NJS29,
Aradu.NL01W, Aradu.NM2TY, Aradu.NMS6W, Aradu.NV3GB, Aradu.NX7AF, Aradu.P2LEZ, Aradu.P2TIC, Aradu.P39C1, Aradu.P3BGN, Aradu.P49PE, Aradu.P5HY6, Aradu.P6XBQ, Aradu.P9DB9, Aradu.PG77D, Aradu.PGF8T, Aradu.PLM7U, Aradu.PSJ98, Aradu.Q0IPN, Aradu.Q2WVZ, Aradu.Q36U2, Aradu.Q3EMG, Aradu.Q4JN9, Aradu.Q7U61, Aradu.Q9ZGP, Aradu.QF1YA,
Aradu.QM8WL, Aradu.QVT4C, Aradu.R1FBZ, Aradu.R1US2, Aradu.R2YUU, Aradu.R31TM, Aradu.R5XLN, Aradu.R9DNV, Aradu.RB4NT, Aradu.RDI6I, Aradu.RF6Z3, Aradu.RMH3G, Aradu.RNM9T, Aradu.S0307, Aradu.S3HBK, Aradu.S3I3Q, Aradu.S9QT0, Aradu.SB9IZ, Aradu.SCK30, Aradu.SHH9J, Aradu.SP99D, Aradu.SW53Q, Aradu.T56NG, Aradu.T73CH, Aradu.T7MKR,
Aradu.T9MDP, Aradu.TE4V4, Aradu.TF48T, Aradu.TGA11, Aradu.TH8U7, Aradu.TJ0NV, Aradu.TXX55, Aradu.U0NNA, Aradu.U9MXL, Aradu.UH1VC, Aradu.UI2V7, Aradu.UM7TW, Aradu.V1NXI, Aradu.V1SVR, Aradu.V5JUH, Aradu.V965G, Aradu.VBT9Y, Aradu.VFQ48, Aradu.VKS8C, Aradu.VT8X7, Aradu.VU792, Aradu.W0LNB, Aradu.W4MZG, Aradu.W4R41, Aradu.W4X53,
Aradu.W7NC3, Aradu.W8MA0, Aradu.W98YX, Aradu.WK3HD, Aradu.WMI1L, Aradu.WV5HP, Aradu.WVW8J, Aradu.X07AI, Aradu.X0E98, Aradu.X10AK, Aradu.X2S0H, Aradu.X3LUW, Aradu.X66DD, Aradu.X6IBU, Aradu.X7M6H, Aradu.X9HFT, Aradu.X9YRT, Aradu.XDP02, Aradu.XE6VM, Aradu.XJ1LM, Aradu.Y12B3, Aradu.Y12MD, Aradu.Y3257, Aradu.YC25B, Aradu.YYB5R,
Aradu.Z58ZW, Aradu.ZAW80, Aradu.ZFI3F, Aradu.ZFS5S, Aradu.ZFW51, Aradu.ZJ0E3, Aradu.ZL9WR, Aradu.ZP36M, Aradu.ZU0KH

Regulon: Aradu.PHY5X targets
